A KEGG organism pathway
Organism: Pedobacter cryoconitis (Prokaryotes > Bacteria > Bacteroidota > Pedobacter)
Projected from a reference pathway through KEGG orthologs, so not all of it need apply to this organism.

Reaction sequence 1 (genes listed for only part of it):
1) Geranylgeranyl diphosphate => Prephytoene diphosphate. 2 Geranylgeranyl diphosphate <=> Diphosphate + Prephytoene diphosphate (R02065, EC 2.5.1.32). Catalysed by 15-cis-phytoene synthase: AY601_1150, AY601_1637.
2) Prephytoene diphosphate => 15-cis-Phytoene. Prephytoene diphosphate <=> Diphosphate + 15-cis-Phytoene (R04218, EC 2.5.1.32). Catalysed by 15-cis-phytoene synthase: AY601_1150, AY601_1637.
3) 15-cis-Phytoene => 15,9'-dicis-Phytofluene. Reaction R09653. No gene is listed for this step.
4) 15,9'-dicis-Phytofluene => 9,15,9'-tricis-zeta-Carotene. Reaction R09654. No gene is listed for this step.
5) 9,15,9'-tricis-zeta-Carotene => 9,9'-dicis-zeta-Carotene. Reaction R09655. No gene is listed for this step.
6) 9,9'-dicis-zeta-Carotene => 7,9,9'-tricis-Neurosporene. Reaction R09656. No gene is listed for this step.
7) 7,9,9'-tricis-Neurosporene => 7,9,7',9'-tetracis-Lycopene. Reaction R09658. No gene is listed for this step.
8) 7,9,7',9'-tetracis-Lycopene => Lycopene. Reaction R07512. No gene is listed for this step.
9) From the product of step 2: 15-cis-Phytoene => all-trans-Phytofluene. 15-cis-Phytoene + Acceptor <=> all-trans-Phytofluene + Reduced acceptor (R09692, EC 1.3.99.28, 1.3.99.29, 1.3.99.31). Catalysed by phytoene desaturase: AY601_1636.
10) all-trans-Phytofluene => all-trans-zeta-Carotene. all-trans-Phytofluene + Acceptor <=> all-trans-zeta-Carotene + Reduced acceptor (R04787, EC 1.3.99.28, 1.3.99.29, 1.3.99.31). Catalysed by phytoene desaturase: AY601_1636.
11) all-trans-zeta-Carotene => all-trans-Neurosporene. all-trans-zeta-Carotene + Reduced acceptor + Oxygen <=> all-trans-Neurosporene + 2 H2O + Acceptor (R04798, EC 1.3.99.26, 1.3.99.28, 1.3.99.31). Catalysed by phytoene desaturase: AY601_1636.
12) all-trans-Neurosporene => Lycopene. all-trans-Neurosporene + Reduced acceptor + Oxygen <=> Lycopene + Acceptor + 2 H2O (R04800, EC 1.3.99.26, 1.3.99.31). Catalysed by phytoene desaturase: AY601_1636.

Reaction sequence 2 (genes listed for only part of it):
1) Lycopene => gamma-Carotene. Reaction R05341. No gene is listed for this step.
2) gamma-Carotene => beta-Carotene. Reaction R03824. No gene is listed for this step.
3) beta-Carotene => beta-Cryptoxanthin. beta-Carotene + 2 Reduced ferredoxin + H+ + Oxygen <=> beta-Cryptoxanthin + 2 Oxidized ferredoxin + H2O (R07558, EC 1.14.15.24). Catalysed by beta-carotene 3-hydroxylase: AY601_1640.
4) beta-Cryptoxanthin => Zeaxanthin. beta-Cryptoxanthin + 2 Reduced ferredoxin + H+ + Oxygen <=> Zeaxanthin + 2 Oxidized ferredoxin + H2O (R07559, EC 1.14.15.24). Catalysed by beta-carotene 3-hydroxylase: AY601_1640.

Further reactions:
* alpha-Carotene => Zeinoxanthin. alpha-Carotene + 2 Reduced ferredoxin + H+ + Oxygen <=> Zeinoxanthin + 2 Oxidized ferredoxin + H2O (R07530, EC 1.14.15.24). Catalysed by beta-carotene 3-hydroxylase: AY601_1640.
* Canthaxanthin => Phoenicoxanthin. Canthaxanthin + 2 Reduced ferredoxin + H+ + Oxygen <=> Phoenicoxanthin + 2 Oxidized ferredoxin + H2O (R07568, EC 1.14.15.24). Catalysed by beta-carotene 3-hydroxylase: AY601_1640.
* Phoenicoxanthin => Astaxanthin. Phoenicoxanthin + 2 Reduced ferredoxin + H+ + Oxygen <=> Astaxanthin + 2 Oxidized ferredoxin + H2O (R07572, EC 1.14.15.24). Catalysed by beta-carotene 3-hydroxylase: AY601_1640.
* Prephytoene diphosphate => 15-cis-Phytoene. Prephytoene diphosphate <=> all-trans-Phytoene + Diphosphate (R07270, EC 2.5.1.32). Catalysed by 15-cis-phytoene synthase: AY601_1150, AY601_1637.
* alpha-Cryptoxanthin => Lutein. alpha-Cryptoxanthin + 2 Reduced ferredoxin + H+ + Oxygen <=> Lutein + 2 Oxidized ferredoxin + H2O (R07851, EC 1.14.15.24). Catalysed by beta-carotene 3-hydroxylase: AY601_1640.
* Echinenone => 3'-Hydroxyechinenone. Echinenone + 2 Reduced ferredoxin + H+ + Oxygen <=> 3'-Hydroxyechinenone + 2 Oxidized ferredoxin + H2O (R07561, EC 1.14.15.24). Catalysed by beta-carotene 3-hydroxylase: AY601_1640.
* 3'-Hydroxyechinenone => Adonixanthin. 3'-Hydroxyechinenone + 2 Reduced ferredoxin + H+ + Oxygen <=> Adonixanthin + 2 Oxidized ferredoxin + H2O (R07569, EC 1.14.15.24). Catalysed by beta-carotene 3-hydroxylase: AY601_1640.
* Echinenone => 3-Hydroxyechinenone. Echinenone + 2 Reduced ferredoxin + H+ + Oxygen <=> 3-Hydroxyechinenone + 2 Oxidized ferredoxin + H2O (R07562, EC 1.14.15.24). Catalysed by beta-carotene 3-hydroxylase: AY601_1640.
* 3-Hydroxyechinenone => Adonixanthin. 3-Hydroxyechinenone + 2 Reduced ferredoxin + H+ + Oxygen <=> Adonixanthin + 2 Oxidized ferredoxin + H2O (R07570, EC 1.14.15.24). Catalysed by beta-carotene 3-hydroxylase: AY601_1640.

This pathway is Carotenoid biosynthesis - Pedobacter cryoconitis.
KEGG pathway pcm00906
Class: Metabolism > Metabolism of terpenoids and polyketides

Modules complete in this genome:
* Lycopene biosynthesis, geranylgeranyl-PP => lycopene (M00097)
